Membrane Metabolism in Roseinatronobacter thiooxidans ALG1
Subsystem of EMBL GEMs Roseinatronobacter thiooxidans ALG1, a genome-scale metabolic model of Roseinatronobacter thiooxidans ALG1. It holds 10 reactions and 1 gene.
The model file names no subsystems; reactions are grouped by the subsystem or pathway that their identifiers have in BiGG, VMH, KEGG or MetaCyc, so a group may be only a fragment of its pathway.

reaction | equation | compartment | EC | gene rule | PMID
FASm220 | 3 H+ + (S)-Methylmalonyl-CoA + 2 NADPH + Arachidic acid => CO2 + CoA + H2O + 2 NADP+ + Methyl behenic acid | cytosol | - | WP_071469435.1 | -
FASm240 | 3 H+ + (S)-Methylmalonyl-CoA + 2 NADPH + Methyl behenic acid => CO2 + CoA + H2O + 2 NADP+ + Dimethyl lignoceric acid | cytosol | - | WP_071469435.1 | -
FASm260 | 3 H+ + (S)-Methylmalonyl-CoA + 2 NADPH + Dimethyl lignoceric acid => CO2 + CoA + H2O + 2 NADP+ + Tri-methyl hexacosanoate | cytosol | - | WP_071469435.1 | -
FASm280 | 3 H+ + (S)-Methylmalonyl-CoA + 2 NADPH + Tri-methyl hexacosanoate => CO2 + CoA + H2O + 2 NADP+ + Tetra-methyl octacosanoate | cytosol | - | WP_071469435.1 | -
PDIMAS | 2 H+ + 2 Tetra-methyl octacosanoate + Phthiocerol A => 2 H2O + Phthiocerol dimycocerosate A (Mtb) | cytosol | - | - | -
GGLUCT2 | 5 L Glutamyl L alanine => L-Alanine + 5-Oxoproline | cytosol | - | - | -
PREPTHS | 14 H+ + 2 Malonyl-CoA + 2 (S)-Methylmalonyl-CoA + 10 NADPH + Eicosanoyl-ACP (n-C20:0) => 2 CO2 + 4 CoA + 5 H2O + 10 NADP+ + Phthiocerol precursor bound ACP | cytosol | - | - | -
PREPHACPH | H2O + Phthiocerol precursor bound ACP => Acyl carrier protein + H+ + Phthiocerol precursor | cytosol | - | - | -
PHTHDLS | H+ + Phthiocerol precursor => CO2 + Phthiodolone | cytosol | - | - | -
PHTHS | S-Adenosyl-L-methionine + NADPH + Phthiodolone => S-Adenosyl-L-homocysteine + NADP+ + Phthiocerol A | cytosol | - | - | -